Organism: Actinomadura mexicana. Proteins placed by automatic annotation (unreviewed entries).

Sub-pathway: L-homoserine from L-aspartate
Step 1 of 3: aspartate kinase (EC 2.7.2.4). Genes: SAMN06265355_102500 (A0A238VXS7)
  L-aspartate + ATP = 4-phospho-L-aspartate + ADP [RHEA:23776]
Step 2 of 3: aspartate-semialdehyde dehydrogenase (EC 1.2.1.11). Genes: asd (SAMN06265355_13045, A0A239HFC7)
  L-aspartate 4-semialdehyde + phosphate + NADP(+) = 4-phospho-L-aspartate + NADPH + H(+) [RHEA:24284]
Step 3 of 3: homoserine dehydrogenase (EC 1.1.1.3). Genes: SAMN06265355_101761 (A0A238V0U0)
  L-homoserine + NAD(+) = L-aspartate 4-semialdehyde + NADH + H(+) [RHEA:15757]
  L-homoserine + NADP(+) = L-aspartate 4-semialdehyde + NADPH + H(+) [RHEA:15761]

Sub-pathway: L-methionine from L-homocysteine (MetH route)
Step 1 of 1: methionine synthase (EC 2.1.1.13). Genes: SAMN06265355_101393 (A0A238UT66)
  (6S)-5-methyl-5,6,7,8-tetrahydrofolate + L-homocysteine = (6S)-5,6,7,8-tetrahydrofolate + L-methionine [RHEA:11172]

Pathway: L-methionine biosynthesis via de novo pathway (amino-acid biosynthesis) in Actinomadura mexicana.
